A KEGG organism pathway
Organism: Ferruginibacter lapsinanis (Prokaryotes > Bacteria > Bacteroidota > Ferruginibacter)
Derived from the reference map by orthology, which does not show that the pathway is active here.
Only part of this genome's gene assignments is listed here.

## Reactions
- Homogentisate => 4-Maleylacetoacetate. Homogentisate + Oxygen <=> 4-Maleylacetoacetate (R02519, EC 1.13.11.5). Catalysed by homogentisate 1,2-dioxygenase: LK994_04685.
- 4-Fumarylacetoacetate => Fumarate + Acetoacetate. Acetoacetate + Fumarate <=> 4-Fumarylacetoacetate + H2O (R01364, EC 3.7.1.2). Catalysed by fumarylacetoacetase: fahA (LK994_04670).
- 3-Vinylcatechol => 2-Hydroxy-6-oxoocta-2,4,7-trienoate. 3-Vinylcatechol + Oxygen <=> 2-Hydroxy-6-oxoocta-2,4,7-trienoate (R05404, EC 1.13.11.2). Catalysed by catechol 2,3-dioxygenase: LK994_11425.

This pathway is Styrene degradation - Ferruginibacter lapsinanis.
KEGG pathway flp00643
Class: Metabolism > Xenobiotics biodegradation and metabolism
